Cell wall organisation > cell wall proteins > hydroxyproline-rich glycoprotein activities > arabinogalactan-protein activities > Xylogen-type arabinogalactan protein (XYP/XYLP)
Utricularia gibba, MapMan bin assignment (PLAZA 5.0)

Identifier: 21.4.1.1.4
Parent bin: Cell wall organisation > cell wall proteins > hydroxyproline-rich glycoprotein activities > arabinogalactan-protein activities

Genes assigned to this bin (10):
- unitig_0.g1212
- unitig_0.g309
- unitig_0.g366
- unitig_22.g5266
- unitig_46.g18001
- unitig_52.g16870
- unitig_578.g16207
- unitig_62.g23873
- unitig_699.g19749
- unitig_8.g3724
